Pathway: Aminobenzoate degradation - Lysinibacter sp. HNR
KEGG pathway lyh00627
Organism: Lysinibacter sp. HNR (Prokaryotes > Bacteria > Actinomycetota > Lysinibacter)
Derived from the reference map by orthology, which does not show that the pathway is active here.
Only part of this genome's gene assignments is listed here.
Class: Metabolism > Xenobiotics biodegradation and metabolism

Reactions
  Links Ferulate and Feruloyl-CoA. Ferulate + CoA + ATP <=> Feruloyl-CoA + Products of ATP breakdown (R05744, EC 6.2.1.34). Catalysed by trans-feruloyl-CoA synthase: FrondiHNR_12795.
  Phenol => Catechol. Phenol + Oxygen + NADPH + H+ <=> Catechol + NADP+ + H2O (R00815, EC 1.14.13.7). Catalysed by phenol 2-monooxygenase (NADPH): FrondiHNR_00365.
  Benzamide => Benzoate. Benzamide + H2O <=> Benzoate + Ammonia (R05590, EC 3.5.1.4). Catalysed by amidase: FrondiHNR_02515, FrondiHNR_08900, FrondiHNR_10660.
